One subsystem of 1241978.5 (emmamglass/ProbioticsAndWomensHealth), a genome-scale metabolic model of Chryseobacterium bernardetii: 21 reactions and 17 genes.
The model file names no subsystems; reactions are grouped by the subsystem or pathway that their identifiers have in BiGG, VMH, KEGG or MetaCyc, so a group may be only a fragment of its pathway.
The model names genes by KEGG entries, such as kpj:N559_3834. These are probably homologs, not this organism's own genes.

1. Stachyose Fructohydrolase, EC 3.2.1.26
   Stachyose + H2O <-> Manninotriose + D-Fructose  (cytosol)
   Genes: kpj:N559_3834

2. Sucrose Alpha-Glucohydrolase, EC 3.2.1.10, 3.2.1.20, 3.2.1.26
   H2O + Sucrose <-> D-Fructose + ALPHA-D-GLUCOSE  (cytosol)
   Genes: kpj:N559_3834 or gsr:GS3922_12440 or smiz:4412673_03642 or laci:CW733_16145

3. Raffinose Fructohydrolase, EC 3.2.1.26
   Melitose + H2O <-> Melibiose + D-Fructose  (cytosol)
   Genes: kpj:N559_3834

4. Melibiose Galactohydrolase, EC 3.2.1.22
   H2O + Melibiose <-> alpha-D-Galactose + ALPHA-D-GLUCOSE  (cytosol)
   Genes: cben:EG339_15180

5. R06070, EC 3.2.1.-, 3.2.1.22
   H2O + Melitose <-> Sucrose + alpha-D-Galactose  (cytosol)
   Genes: cben:EG339_15180

6. R03634, EC 3.2.1.22
   H2O + Stachyose <-> Melitose + alpha-D-Galactose  (cytosol)
   Genes: cben:EG339_15180

7. Lactose galactohydrolase, EC 3.2.1.108
   beta-Lactose + H2O <-> beta D-Galactose + ALPHA-D-GLUCOSE  (cytosol)
   Genes: alus:STSP2_02529

8. Manninotriose Galactohydrolase, EC 3.2.1.22
   H2O + Manninotriose <-> Galactose + Melibiose  (cytosol)
   Genes: cben:EG339_15180

9. ATP:D-galactose 1-phosphotransferase, EC 2.7.1.6
   Galactose + ATP <-> D-Galactose 1-phosphate + ADP + H+  (cytosol)
   Genes: cben:EG339_15300

10. UDPglucose:alpha-D-galactose-1-phosphate uridylyltransferase, EC 2.7.7.12
   UDP-glucose + D-Galactose 1-phosphate <-> UDP-galactose + Glucose-1-phosphate  (cytosol)
   Genes: cben:EG339_15305

11. 4-epimerase, EC 5.1.3.2
   UDP-glucose <-> UDP-galactose  (cytosol)
   Genes: mste:MSTE_04607 or magx:XM1_1805 or fpf:DCC35_09890 or rah:Rahaq_1751 or mdn:JT25_008190 or cben:EG339_14705

12. UDP-D-galactopyranose furanomutase, EC 5.4.99.9
   UDP-galactose <-> UDP-D-galacto-1,4-furanose  (cytosol)
   Genes: cben:EG339_24330

13. Galactosylglycerol Galactohydrolase, EC 3.2.1.22
   Galactosylglycerol + H2O <-> Glycerol + Galactose  (cytosol)
   Genes: cben:EG339_15180

14. Melibiitol Galactohydrolase, EC 3.2.1.22
   Melibiitol + H2O <-> Sorbitol + Galactose  (cytosol)
   Genes: cben:EG339_15180

15. Epimelibiose Galactohydrolase, EC 3.2.1.22
   Epimelibiose + H2O <-> D-Mannose + Galactose  (cytosol)
   Genes: cben:EG339_15180

16. 3-O-Alpha-D-Galactosyl-1D-Myo-Inositol Galactohydrolase, EC 3.2.1.22
   Galactinol + H2O <-> L-Inositol + Galactose  (cytosol)
   Genes: cben:EG339_15180

17. Galactose Oxidase, EC 1.1.3.9
   H2O + O2 + Galactose -> D-Galactonate + H2O2 + H+  (cytosol)
   Genes: age:AA314_04964

18. CTP:D-Tagatose 6-phosphate 1-phosphotransferase, EC 2.7.1.11
   CTP + D-Tagatose 6-phosphate <-> D-Tagatose 1,6-biphosphate + H+ + CDP  (cytosol)
   Genes: cben:EG339_01250

19. ITP:D-Tagatose 6-phosphate 1-phosphotransferase, EC 2.7.1.11
   ITP + D-Tagatose 6-phosphate <-> H+ + IDP + D-Tagatose 1,6-biphosphate  (cytosol)
   Genes: cben:EG339_01250

20. UTP:D-Tagatose 6-phosphate 1-phosphotransferase, EC 2.7.1.11
   UTP + D-Tagatose 6-phosphate <-> UDP + H+ + D-Tagatose 1,6-biphosphate  (cytosol)
   Genes: cben:EG339_01250

21. ATP:D-tagatose-6-phosphate 1-phosphotransferase, EC 2.7.1.11, 2.7.1.144, 2.7.1.56
   ATP + D-Tagatose 6-phosphate <-> ADP + H+ + D-Tagatose 1,6-biphosphate  (cytosol)
   Genes: cben:EG339_01250

Subsystem: Galactose metabolism